# RNA processing > organelle machinery > pre-mRNA splicing > plastidial RNA splicing > group-II intron splicing > ribonuclease (RNC1)

Organism: Avicennia marina
Source: MapMan bin assignment (PLAZA 5.0)

Genes assigned to this bin (1):
- MSTRG.23690

Identifier: 16.11.4.1.1.2
Parent bin: RNA processing > organelle machinery > pre-mRNA splicing > plastidial RNA splicing > group-II intron splicing
